A KEGG organism pathway
Organism: Daucus carota (carrot) (Eukaryotes > Plants > Eudicots > Parsley family)
Genes are placed on KEGG's reference pathway by orthology. The organism may not use every step.

[Reactions]
- Paragloboside => IV4Gala-nLc4-Cer. UDP-D-galactose + Paragloboside <=> UDP + IV4Gala-nLc4-Cer (R11375, EC 2.4.1.228). Catalysed by lactosylceramide 4-alpha-galactosyltransferase: 108197433, 108206582, 108217871, 108222688.

This pathway is Glycosphingolipid biosynthesis - lacto and neolacto series - Daucus carota (carrot).
KEGG pathway dcr00601
Class: Metabolism > Glycan biosynthesis and metabolism
